Organism: Zea mays B97
Source: MaizeGDB_E2P2_B97 E2P2 pathway table (computationally predicted pathway/genome database)

Reactions in order:
1. 2 glutathione + hydrogen peroxide => glutathione disulfide + 2 H2O (EC 1.11.1.9)
   enzyme: glutathione peroxidase, encoded by Zm00018ab017060, Zm00018ab076300, Zm00018ab193980, Zm00018ab412680, Zm00018ab450360
   follows step 3
2. 2 glutathione + a hydroperoxy-fatty-acyl-[lipid] => glutathione disulfide + a hydroxy-fatty-acyl-[lipid] + H2O (EC 1.11.1.12)
   enzyme: phospholipid-hydroperoxide glutathione peroxidase, encoded by Zm00018ab076300, Zm00018ab193980, Zm00018ab291860, Zm00018ab450360
   follows step 3
3. glutathione disulfide + NADPH + H+ => 2 glutathione + NADP+ (EC 1.8.1.7)
   enzyme: glutathione-disulfide reductase, encoded by Zm00018ab005100, Zm00018ab108200, Zm00018ab201670, Zm00018ab250940, Zm00018ab269780, Zm00018ab445700
   follows step 1

Genes (12): Zm00018ab017060, Zm00018ab076300, Zm00018ab193980, Zm00018ab412680, Zm00018ab450360, Zm00018ab291860, Zm00018ab005100, Zm00018ab108200, Zm00018ab201670, Zm00018ab250940, Zm00018ab269780, Zm00018ab445700

The pathway described above is: glutathione-peroxide redox reactions

Identifier: PWY-4081
Pathway class: Reductant Biosynthesis
Evidence in the reference record: computational

Summary (from the reference record of this pathway):
General background: Within their life cycle plants are constantly confronted with the production of reactive oxygen species (ROS) generated in several metabolic processes such as photosynthesis and respiration. Plants have developed a sophisticated defense system including non-enzymatic and highly efficient enzymatic mechanisms to be protected from oxidative damage [PMID 11867229]. Thiols such as the main thiol and reductant in plants glutathione are involved in the detoxification of ROS and related stress factors maintaining the redox balance of the cell (see γ-glutamyl cycle). About the pathway: This pathway shows the reduction of various molecules such as peroxides, or protein-disulfides that are formed from two molecules of glutathione (GSH) and are condensed into the oxidized form of glutathione disulfide (GSSG). The Arabidopsis genome contains a small group of 8 genes encoding for glutathione peroxidases (GLX1-8) which have been shown to be expressed in various cell compartments [PMID 14617062] [PMID 17096689]. Amongst those GLX6 has been demonstrated to catalyze the reduction of hydroperoxides of phospholipids, hence acting as a phospholipid hydroperoxide glutathione peroxidase (PHGPX) (EC 1.11.1.12) in both mitochondria and cytosol [PMID 9511228] [PMID 14617062]. The exact molecular function of most of the remaining glutathione peroxidases remain to be experimentally verified, but it has been suggested that those isoenzymes may function to detoxify hydrogen peroxide using thioredoxin instead of glutathione [PMID 17096689]. The back reaction from GSSG to GSH is catalyzed by glutathione reductase. The gene encoding this enzyme has been identified and characterized in Arabidopsis thaliana. Genomic southern analysis indicates that GR exists as a single copy gene in Arabidopsis thaliana.
